MapMan bin: Photosynthesis > photophosphorylation > chlororespiration > NADH dehydrogenase-like (NDH) complex > subcomplex B > component PnsB1/NDF1
Species: Brassica napus
Database: MapMan bin assignment (PLAZA 5.0)
Identifier: 1.1.8.1.3.1
Parent bin: Photosynthesis > photophosphorylation > chlororespiration > NADH dehydrogenase-like (NDH) complex > subcomplex B

Genes assigned to this bin (2):
- A06p12000
- C05p14190
